Organism: Hyphomicrobium denitrificans 1NES1. Proteins placed by automatic annotation (unreviewed entries).

Sub-pathway: UDP-alpha-D-glucuronate from UDP-alpha-D-glucose
Step 1 of 1: UDP-glucose 6-dehydrogenase (EC 1.1.1.22). Genes: HYPDE_38443 (N0B8J6)
  UDP-alpha-D-glucose + 2 NAD(+) + H2O = UDP-alpha-D-glucuronate + 2 NADH + 3 H(+) [RHEA:23596]

Pathway: UDP-alpha-D-glucuronate biosynthesis (nucleotide-sugar biosynthesis) in Hyphomicrobium denitrificans 1NES1.
